2781983.3 (emmamglass/ProbioticsAndWomensHealth): Fructose and mannose metabolism
Organism: Brachybacterium epidermidis
13 reactions and 17 genes.
The model file names no subsystems; reactions are grouped by the subsystem or pathway that their identifiers have in BiGG, VMH, KEGG or MetaCyc, so a group may be only a fragment of its pathway.
Gene identifiers with a prefix, such as bfa:Bfae_21300, appear to be sequence matches in KEGG and can belong to other species.

reaction | equation | compartment | EC | gene rule | PMID
Mannose-1-Phosphate Guanylyltransferase | D-Mannose1-phosphate + GTP => GDP-mannose + PPi | cytosol | 2.7.7.13 | bfa:Bfae_21300 or cgt:cgR_2694 | -
alpha-D-Glucose aldose-ketose-isomerase | ALPHA-D-GLUCOSE <=> D-Fructose | cytosol | 5.3.1.5 | brz:CFK38_01805 | -
ATP:D-fructose 6-phosphotransferase | ATP + D-Fructose <=> ADP + H+ + 6-O-phosphonato-beta-D-fructofuranose | cytosol | 2.7.1.1, 2.7.1.4 | brr:C1N80_07440 | -
Diphosphate:Beta-D-Fructose-6-Phosphate 1-Phosphotransferase | PPi + 6-O-phosphonato-beta-D-fructofuranose <=> Phosphate + H+ + 1,6-di-O-phosphonato-beta-D-fructofuranose | cytosol | 2.7.1.90 | bfa:Bfae_11020 or bgg:CFK41_06870 | -
D-mannose-6-phosphate aldose-ketose-isomerase | D-mannose-6-phosphate <=> 6-O-phosphonato-beta-D-fructofuranose | cytosol | 5.3.1.8 | bsau:DWV08_15465 | -
beta-D-Fructan fructohydrolase | Levan + H2O <=> D-Fructose | cytosol | 3.2.1.80 | marf:CJ739_2575 | -
D-Mannitol:NAD+ 2-oxidoreductase | D-Mannitol + NAD <=> NADH + H+ + D-Fructose | cytosol | 1.1.1.11, 1.1.1.124, 1.1.1.138 | mhos:CXR34_01605 | -
D-Glucitol:NAD+ 2-oxidoreductase | Sorbitol + NAD <=> NADH + H+ + D-Fructose | cytosol | 1.1.1.124, 1.1.1.138, 1.1.1.14 | mcb:Mycch_5127 | -
D-Mannose 6-phosphate 1,6-phosphomutase | D-Mannose1-phosphate <=> D-mannose-6-phosphate | cytosol | 5.4.2.8 | bfa:Bfae_20740 or brz:CFK38_08350 | -
D-Fructose 1-phosphate D-glyceraldehyde-3-phosphate-lyase | D-fructose-1-phosphate <=> D-Glyceraldehyde + Glycerone-phosphate | cytosol | 4.1.2.13 | brv:CFK39_05410 | -
L-fucose:NAD+ 1-oxidoreductase | L-Fucose + NAD <=> L-Fucono-1,5-lactone + NADH + H+ | cytosol | 1.1.1.122 | brx:BH708_00960 or bri:FDF13_08190 | -
D-Allose-6-Phosphate Aldose-Ketose-Isomerase | D-Allose 6-phosphate <=> Allulose 6-phosphate | cytosol | 5.3.1.- | bsau:DWV08_03110 | -
Protein-N(pai)-phosphohistidine:sugar N(pai)-phosphotransferase | D-Mannitol + Protein N-pros-phosphohistidine <=> 1-O-phosphonato-D-mannitol + Protein histidine | cytosol | 2.7.1.69 | dat:HRM2_08670 | -

Genes: bfa:Bfae_21300, cgt:cgR_2694, brz:CFK38_01805, bfa:Bfae_20740, brz:CFK38_08350, brv:CFK39_05410, brr:C1N80_07440, brx:BH708_00960, bri:FDF13_08190, marf:CJ739_2575, bfa:Bfae_11020, bgg:CFK41_06870, bsau:DWV08_03110, mhos:CXR34_01605, mcb:Mycch_5127, bsau:DWV08_15465, dat:HRM2_08670